Organism: Sulfuricaulis limicola. Proteins placed by automatic annotation (unreviewed entries).

Sub-pathway: CDP-diacylglycerol from sn-glycerol 3-phosphate
Step 3 of 3: phosphatidate cytidylyltransferase (EC 2.7.7.41). Genes: SCL_1633 (A0A1B4XGJ5)
  a 1,2-diacyl-sn-glycero-3-phosphate + CTP + H(+) = a CDP-1,2-diacyl-sn-glycerol + diphosphate [RHEA:16229]

Pathway: CDP-diacylglycerol biosynthesis (phospholipid metabolism) in Sulfuricaulis limicola.
